UDP-N-acetyl-alpha-D-glucosamine biosynthesis in Fulmarus glacialis

Class: Nucleotide-sugar biosynthesis. Proteins placed by automatic annotation (unreviewed entries).

Sub-pathway: alpha-D-glucosamine 6-phosphate from D-fructose 6-phosphate
Step 1 of 1: glutamine--fructose-6-phosphate transaminase (isomerizing) (EC 2.6.1.16). Genes: N327_01813 (A0A093I4U4)
  D-fructose 6-phosphate + L-glutamine = D-glucosamine 6-phosphate + L-glutamate [RHEA:13237]
